Polypeptide chain elongation in Vibrio astriarenae

Class: Protein biosynthesis. Proteins placed by automatic annotation (unreviewed entries).

Other members. Genes: efp (GT360_13240, A0A7Z2T4R7)
